A KEGG organism pathway
Organism: Thermococcus eurythermalis (Prokaryotes > Archaea > Methanobacteriota > Thermococcus)
Projected from a reference pathway through KEGG orthologs, so not all of it need apply to this organism.

Reactions:
* L-Tyrosine => L-Tyrosyl-tRNA(Tyr). ATP + L-Tyrosine + tRNA(Tyr) <=> AMP + Diphosphate + L-Tyrosyl-tRNA(Tyr) (R02918, EC 6.1.1.1). Catalysed by tyrosyl-tRNA synthetase: TEU_08010.
* L-Alanine => L-Alanyl-tRNA. ATP + L-Alanine + tRNA(Ala) <=> AMP + Diphosphate + L-Alanyl-tRNA (R03038, EC 6.1.1.7). Catalysed by alanyl-tRNA synthetase: TEU_03155, TEU_09030, TEU_02935.
* L-Arginine => L-Arginyl-tRNA(Arg). ATP + L-Arginine + tRNA(Arg) <=> AMP + Diphosphate + L-Arginyl-tRNA(Arg) (R03646, EC 6.1.1.19). Catalysed by arginyl-tRNA synthetase: TEU_08545.
* L-Asparagine => L-Asparaginyl-tRNA(Asn). ATP + L-Asparagine + tRNA(Asn) <=> AMP + Diphosphate + L-Asparaginyl-tRNA(Asn) (R03648, EC 6.1.1.22). Catalysed by asparaginyl-tRNA synthetase: TEU_04660, TEU_08240.
* L-Cysteine => L-Cysteinyl-tRNA(Cys). ATP + L-Cysteine + tRNA(Cys) <=> AMP + Diphosphate + L-Cysteinyl-tRNA(Cys) (R03650, EC 6.1.1.16). Catalysed by cysteinyl-tRNA synthetase: TEU_09475.
* Glutaminyl-tRNA => L-Glutamyl-tRNA(Gln). Glutaminyl-tRNA + L-Glutamate + Orthophosphate + ADP <=> L-Glutamyl-tRNA(Gln) + L-Glutamine + ATP + H2O (R03905, EC 6.3.5.7). Catalysed by glutamyl-tRNA(Gln) amidotransferase subunit E: TEU_07250; glutamyl-tRNA(Gln) amidotransferase subunit D: TEU_07245.
* Glycine => Glycyl-tRNA(Gly). ATP + Glycine + tRNA(Gly) <=> AMP + Diphosphate + Glycyl-tRNA(Gly) (R03654, EC 6.1.1.14). Catalysed by glycyl-tRNA synthetase: TEU_07795.
* L-Histidine => L-Histidyl-tRNA(His). ATP + L-Histidine + tRNA(His) <=> AMP + Diphosphate + L-Histidyl-tRNA(His) (R03655, EC 6.1.1.21). Catalysed by histidyl-tRNA synthetase: TEU_02920.
* L-Isoleucine => L-Isoleucyl-tRNA(Ile). ATP + L-Isoleucine + tRNA(Ile) <=> AMP + Diphosphate + L-Isoleucyl-tRNA(Ile) (R03656, EC 6.1.1.5). Catalysed by isoleucyl-tRNA synthetase: TEU_03640.
* L-Leucine => L-Leucyl-tRNA. ATP + L-Leucine + tRNA(Leu) <=> AMP + Diphosphate + L-Leucyl-tRNA (R03657, EC 6.1.1.4). Catalysed by leucyl-tRNA synthetase: leuS (TEU_05505).
* L-Lysine => L-Lysyl-tRNA. ATP + L-Lysine + tRNA(Lys) <=> AMP + Diphosphate + L-Lysyl-tRNA (R03658, EC 6.1.1.6). Catalysed by lysyl-tRNA synthetase, class I: TEU_00965.
* L-Methionine => L-Methionyl-tRNA. ATP + L-Methionine + tRNA(Met) <=> AMP + Diphosphate + L-Methionyl-tRNA (R03659, EC 6.1.1.10). Catalysed by methionyl-tRNA synthetase: TEU_09470.
* L-Phenylalanine => L-Phenylalanyl-tRNA(Phe). ATP + L-Phenylalanine + tRNA(Phe) <=> AMP + Diphosphate + L-Phenylalanyl-tRNA(Phe) (R03660, EC 6.1.1.20). Catalysed by phenylalanyl-tRNA synthetase alpha chain: TEU_07280; phenylalanyl-tRNA synthetase beta chain: TEU_07285.
* L-Proline => L-Prolyl-tRNA(Pro). ATP + L-Proline + tRNA(Pro) <=> AMP + Diphosphate + L-Prolyl-tRNA(Pro) (R03661, EC 6.1.1.15). Catalysed by prolyl-tRNA synthetase: TEU_09415.
* L-Serine => L-Seryl-tRNA(Ser). ATP + L-Serine + tRNA(Ser) <=> AMP + Diphosphate + L-Seryl-tRNA(Ser) (R03662, EC 6.1.1.11). Catalysed by seryl-tRNA synthetase: TEU_09950.
* L-Threonine => L-Threonyl-tRNA(Thr). ATP + L-Threonine + tRNA(Thr) <=> AMP + Diphosphate + L-Threonyl-tRNA(Thr) (R03663, EC 6.1.1.3). Catalysed by threonyl-tRNA synthetase: TEU_07380.
* L-Tryptophan => L-Tryptophanyl-tRNA(Trp). ATP + L-Tryptophan + tRNA(Trp) <=> AMP + Diphosphate + L-Tryptophanyl-tRNA(Trp) (R03664, EC 6.1.1.2). Catalysed by tryptophanyl-tRNA synthetase: TEU_02465.
* L-Valine => L-Valyl-tRNA(Val). ATP + L-Valine + tRNA(Val) <=> AMP + Diphosphate + L-Valyl-tRNA(Val) (R03665, EC 6.1.1.9). Catalysed by valyl-tRNA synthetase: TEU_09280.
* L-Aspartate => L-Aspartyl-tRNA(Asp). tRNA(Asp) + L-Aspartate + ATP <=> L-Aspartyl-tRNA(Asp) + Diphosphate + AMP (R05577, EC 6.1.1.12). Catalysed by aspartyl-tRNA synthetase: aspC (TEU_06825).
* L-Glutamate => L-Glutamyl-tRNA(Glu). tRNA(Glu) + L-Glutamate + ATP <=> L-Glutamyl-tRNA(Glu) + Diphosphate + AMP (R05578, EC 6.1.1.17). Catalysed by glutamyl-tRNA synthetase: gltX (TEU_05815).
* L-Serine => L-Seryl-tRNA(Sec). ATP + L-Serine + tRNA(Sec) <=> AMP + Diphosphate + L-Seryl-tRNA(Sec) (R08218, EC 6.1.1.11). Catalysed by seryl-tRNA synthetase: TEU_09950.

Other genes on the map:
* TEU_01320: tRNA-Ala [K14218]
* TEU_00995: tRNA-Ala [K14218]
* TEU_06860: tRNA-Ala [K14218]
* TEU_05355: tRNA-Arg [K14219]
* TEU_05430: tRNA-Arg [K14219]
* TEU_00875: tRNA-Arg [K14219]
* TEU_05770: tRNA-Arg [K14219]
* TEU_07975: tRNA-Arg [K14219]
* TEU_05850: tRNA-Asn [K14220]
* TEU_04230: tRNA-Asp [K14221]
* TEU_06640: tRNA-Cys [K14222]
* TEU_03920: tRNA-Gln [K14223]
* TEU_02240: tRNA-Gln [K14223]
* TEU_03910: tRNA-Glu [K14224]
* TEU_09295: tRNA-Glu [K14224]
* TEU_01495: tRNA-Gly [K14225]
* TEU_04225: tRNA-Gly [K14225]
* TEU_05425: tRNA-Gly [K14225]
* TEU_01370: tRNA-His [K14226]
* TEU_03915: tRNA-Ile [K14227]
* TEU_05320: tRNA-Leu [K14228]
* TEU_05275: tRNA-Leu [K14228]
* TEU_00285: tRNA-Leu [K14228]
* TEU_10425: tRNA-Leu [K14228]
* TEU_05700: tRNA-Leu [K14228]
* TEU_04575: tRNA-Lys [K14229]
* TEU_10435: tRNA-Lys [K14229]
* TEU_11060: tRNA-Met [K14230]
* TEU_05855: tRNA-Met [K14230]
* TEU_08620: tRNA-Met [K14230]
* TEU_04220: tRNA-Phe [K14231]
* TEU_05705: tRNA-Pro [K14232]
* TEU_05300: tRNA-Pro [K14232]
* TEU_04500: tRNA-Pro [K14232]
* TEU_05250: tRNA-Ser [K14233]
* TEU_06635: tRNA-Ser [K14233]
* TEU_07450: tRNA-Ser [K14233]
* TEU_10445: tRNA-Ser [K14233]
* TEU_10870: tRNA-Thr [K14234]
* TEU_05710: tRNA-Thr [K14234]
* TEU_05845: tRNA-Thr [K14234]
* TEU_07715: tRNA-Val [K14237]
* TEU_06865: tRNA-Val [K14237]
* TEU_05050: tRNA-Val [K14237]

The pathway described above: Aminoacyl-tRNA biosynthesis - Thermococcus eurythermalis
KEGG pathway teu00970
Class: Genetic Information Processing > Translation
